Organism: Cupriavidus agavae. Proteins placed by automatic annotation (unreviewed entries).

Sub-pathway: D-alanine from L-alanine
Step 1 of 1: alanine racemase (EC 5.1.1.1). Genes: EV147_0978 (A0A4Q7S941)
  L-alanine = D-alanine [RHEA:20249]

Pathway: D-alanine biosynthesis (amino-acid biosynthesis) in Cupriavidus agavae.
